Arginine biosynthesis - Candidatus Lokiarchaeum sp. GC14_75
KEGG pathway loki00220
Organism: Candidatus Lokiarchaeum sp. GC14_75 (Prokaryotes > Archaea > Promethearchaeota > Lokiarchaeum)
Projected from a reference pathway through KEGG orthologs, so not all of it need apply to this organism.
Class: Metabolism > Amino acid metabolism

Ornithine biosynthesis, glutamate => ornithine (module M00028, complete in this genome):
Step 1: L-Glutamate => N-Acetyl-L-glutamate. Acetyl-CoA + L-Glutamate <=> CoA + N-Acetyl-L-glutamate (R00259, EC 2.3.1.1). Catalysed by glutamate N-acetyltransferase / amino-acid N-acetyltransferase: Lokiarch_44780.
Step 2: N-Acetyl-L-glutamate => N-Acetyl-L-glutamate 5-phosphate. ATP + N-Acetyl-L-glutamate <=> ADP + N-Acetyl-L-glutamate 5-phosphate (R02649, EC 2.7.2.8). Catalysed by acetylglutamate kinase: argB (Lokiarch_44770).
Step 3: N-Acetyl-L-glutamate 5-phosphate => N-Acetyl-L-glutamate 5-semialdehyde. N-Acetyl-L-glutamate 5-semialdehyde + Orthophosphate + NADP+ <=> N-Acetyl-L-glutamate 5-phosphate + NADPH + H+ (R03443, EC 1.2.1.38). Catalysed by N-acetyl-gamma-glutamyl-phosphate reductase: argC (Lokiarch_44750).
Step 4: N-Acetyl-L-glutamate 5-semialdehyde => N-Acetylornithine. N-Acetylornithine + 2-Oxoglutarate <=> N-Acetyl-L-glutamate 5-semialdehyde + L-Glutamate (R02283, EC 2.6.1.11). Catalysed by acetylornithine/N-succinyldiaminopimelate aminotransferase: argD (Lokiarch_44760).
Step 5: N-Acetylornithine <=> L-Ornithine. N-Acetylornithine + L-Glutamate <=> L-Ornithine + N-Acetyl-L-glutamate (R02282, EC 2.3.1.35). Catalysed by glutamate N-acetyltransferase / amino-acid N-acetyltransferase: Lokiarch_44780.

Ornithine-ammonia cycle (module M00978, partly present):
Step 1: Ammonia => L-Glutamine. ATP + L-Glutamate + Ammonia <=> ADP + Orthophosphate + L-Glutamine (R00253, EC 6.3.1.2). Catalysed by glutamine synthetase: glnA (Lokiarch_41520).
Step 2: L-Glutamine => Carbamoyl phosphate. 2 ATP + L-Glutamine + HCO3- + H2O <=> 2 ADP + Orthophosphate + L-Glutamate + Carbamoyl phosphate (R00575, EC 6.3.5.5). Catalysed by carbamoyl-phosphate synthase large subunit: carB_1 (Lokiarch_21580), Lokiarch_41410; carbamoyl-phosphate synthase small subunit: carA (Lokiarch_21570).
Step 3: Carbamoyl phosphate => L-Citrulline. Carbamoyl phosphate + L-Ornithine <=> Orthophosphate + L-Citrulline (R01398, EC 2.1.3.3). Catalysed by ornithine carbamoyltransferase: argF_1 (Lokiarch_11340).
Step 4: L-Citrulline => N-(L-Arginino)succinate. ATP + L-Citrulline + L-Aspartate <=> AMP + Diphosphate + N-(L-Arginino)succinate (R01954, EC 6.3.4.5). Catalysed by argininosuccinate synthase: argG (Lokiarch_44740).
Step 5: N-(L-Arginino)succinate => L-Arginine. Reaction R01086. No gene is listed for this step.
Step 6: L-Arginine => CO2 + Ammonia. Reaction R13308. No gene is listed for this step.

Further reactions:
  L-Glutamate <=> Ammonia. L-Glutamate + NAD+ + H2O <=> 2-Oxoglutarate + Ammonia + NADH + H+ (R00243, EC 1.4.1.3). Catalysed by glutamate dehydrogenase (NAD(P)+): gdhA_1 (Lokiarch_25980), gdhA_2 (Lokiarch_25990), gdhA_3 (Lokiarch_37020).
  Ammonia <=> Carbamoyl phosphate. ATP + Ammonia + HCO3- <=> ADP + Carbamoyl phosphate + H2O (R00150, EC 2.7.2.2). Catalysed by carbamate kinase: cpkA (Lokiarch_11520).
  L-Glutamate <=> Ammonia. L-Glutamate + NADP+ + H2O <=> 2-Oxoglutarate + Ammonia + NADPH + H+ (R00248, EC 1.4.1.3). Catalysed by glutamate dehydrogenase (NAD(P)+): gdhA_1, gdhA_2, gdhA_3.
  L-Glutamine => Ammonia. L-Glutamine + H2O <=> L-Glutamate + Ammonia (R00256, EC 6.3.5.5). Catalysed by carbamoyl-phosphate synthase large subunit: carB_1, Lokiarch_41410; carbamoyl-phosphate synthase small subunit: carA.
  2-Oxoglutarate => L-Glutamate. L-Alanine + 2-Oxoglutarate <=> Pyruvate + L-Glutamate (R00258, EC 2.6.1.2). Catalysed by alanine-synthesizing transaminase: alaA_1 (Lokiarch_24700), alaA_2 (Lokiarch_38230), alaA_3 (Lokiarch_39030), alaA_4 (Lokiarch_45740).
  2-Oxoglutarate => L-Glutamate. L-Aspartate + 2-Oxoglutarate <=> Oxaloacetate + L-Glutamate (R00355, EC 2.6.1.1). Catalysed by aspartate aminotransferase: Lokiarch_25260, Lokiarch_32140.

Modules complete in this genome:
  Ornithine biosynthesis, glutamate => ornithine (M00028)
